Organism: Malus domestica
Source: MapMan bin assignment (PLAZA 5.0)

Genes assigned to this bin (2):
- MD00G1163900
- MD09G1250400

MapMan bin: Cell cycle organisation > mitosis and meiosis > meiotic recombination > meiotic crossover > class II interference-insensitive crossover pathway > MUS81-independent pathway > endonuclease (FAN1)
Identifier: 13.3.5.5.2.2.1
Parent bin: Cell cycle organisation > mitosis and meiosis > meiotic recombination > meiotic crossover > class II interference-insensitive crossover pathway > MUS81-independent pathway
